beta-Lactam resistance - Chitinophaga sp. MD30
KEGG pathway chim01501
Organism: Chitinophaga sp. MD30 (Prokaryotes > Bacteria > Bacteroidota > Chitinophaga)
The steps and any description are KEGG's general ones. This genome's genes are matched to them by orthology.
Class: Human Diseases > Drug resistance: antimicrobial

Interactions and regulation (reference wiring, genes placed by orthology):
* Key: -> activation, -| inhibition, => induced expression, =| repressed expression, --- binding, -+- dissociation, ..> indirect effect, -/- lost interaction, ... state change.
* beta-lactamase [oxa] -| beta-Lactam antibiotics
* beta-Lactam antibiotics -| CK934_27570 [mrcA]; mrdA; CK934_29055 [ftsI]; the complex of CK934_04220 [acrB] group (CK934_04220 [acrB], CK934_11760 [acrB], CK934_15250 [acrB], CK934_16305 [acrB], CK934_16985 [acrB], CK934_19675 [acrB], CK934_20025 [acrB], CK934_21585 [acrB], CK934_21725 [acrB], CK934_24275 [acrB], CK934_24730 [acrB], CK934_25765 [acrB]) + CK934_02695 [acrA] group (CK934_02695 [acrA], CK934_04225 [acrA], CK934_11755 [acrA], CK934_15255 [acrA], CK934_16300 [acrA], CK934_16980 [acrA], CK934_19670 [acrA], CK934_20020 [acrA], CK934_21580 [acrA], CK934_21720 [acrA], CK934_24280 [acrA], CK934_24735 [acrA], CK934_25770 [acrA]) + CK934_02705 [tolC] group (CK934_02705 [tolC], CK934_04230 [tolC], CK934_06110 [tolC], CK934_07120 [tolC], CK934_09240 [tolC], CK934_10760 [tolC], CK934_11750 [tolC], CK934_13580 [tolC], CK934_14720 [tolC], CK934_16295 [tolC], CK934_19560 [tolC], CK934_19665 [tolC], CK934_20030 [tolC], CK934_21715 [tolC], CK934_24270 [tolC], CK934_15245 [oprM], CK934_16990 [oprM], CK934_21590 [oprM], CK934_24725 [oprM])
* beta-Lactam antibiotics -> CK934_24260 [blaR1]/CK934_24885 [blaR1]/CK934_26880 [blaR1]
* CK934_24260 [blaR1]/CK934_24885 [blaR1]/CK934_26880 [blaR1] -| CK934_10950 [blaI] group (CK934_10950 [blaI], CK934_24265 [blaI], CK934_24880 [blaI], CK934_26875 [blaI])
* CK934_21090 [bla2] -| beta-Lactam antibiotics

Genes:
* CK934_24260: hypothetical protein [K02172]
* CK934_24885: hypothetical protein [K02172]
* CK934_26880: hypothetical protein [K02172]
* CK934_10950: transcriptional regulator [K02171]
* CK934_24265: transcriptional regulator [K02171]
* CK934_24880: transcriptional regulator [K02171]
* CK934_26875: transcriptional regulator [K02171]
* CK934_02695: efflux transporter periplasmic adaptor subunit [K03585]
* CK934_04225: efflux transporter periplasmic adaptor subunit [K03585]
* CK934_11755: efflux transporter periplasmic adaptor subunit [K03585]
* CK934_15255: efflux transporter periplasmic adaptor subunit [K03585]
* CK934_16300: efflux transporter periplasmic adaptor subunit [K03585]
* CK934_16980: efflux transporter periplasmic adaptor subunit [K03585]
* CK934_19670: efflux transporter periplasmic adaptor subunit [K03585]
* CK934_20020: efflux transporter periplasmic adaptor subunit [K03585]
* CK934_21580: efflux transporter periplasmic adaptor subunit [K03585]
* CK934_21720: efflux transporter periplasmic adaptor subunit [K03585]
* CK934_24280: efflux transporter periplasmic adaptor subunit [K03585]
* CK934_24735: efflux transporter periplasmic adaptor subunit [K03585]
* CK934_25770: efflux transporter periplasmic adaptor subunit [K03585]
* CK934_04220: acriflavin resistance protein [K18138]
* CK934_11760: hydrophobe/amphiphile efflux-1 family RND transporter [K18138]
* CK934_15250: hydrophobe/amphiphile efflux-1 family RND transporter [K18138]
* CK934_16305: hydrophobe/amphiphile efflux-1 family RND transporter [K18138]
* CK934_16985: hydrophobe/amphiphile efflux-1 family RND transporter [K18138]
* CK934_19675: acriflavin resistance protein [K18138]
* CK934_20025: acriflavin resistance protein [K18138]
* CK934_21585: hydrophobe/amphiphile efflux-1 family RND transporter [K18138]
* CK934_21725: multidrug transporter AcrB [K18138]
* CK934_24275: acriflavin resistance protein [K18138]
* CK934_24730: hydrophobe/amphiphile efflux-1 family RND transporter [K18138]
* CK934_25765: hypothetical protein [K18138]
* CK934_15245: RND transporter [K18139]
* CK934_16990: RND transporter [K18139]
* CK934_21590: RND transporter [K18139]
* CK934_24725: RND transporter [K18139]
* CK934_02705: transporter [K12340]
* CK934_04230: transporter [K12340]
* CK934_06110: transporter [K12340]
* CK934_07120: hypothetical protein [K12340]
* CK934_09240: hypothetical protein [K12340]
* CK934_10760: transporter [K12340]
* CK934_11750: transporter [K12340]
* CK934_13580: hypothetical protein [K12340]
* CK934_14720: transporter [K12340]
* CK934_16295: transporter [K12340]
* CK934_19560: transporter [K12340]
* CK934_19665: transporter [K12340]
* CK934_20030: transporter [K12340]
* CK934_21715: transporter [K12340]
* CK934_24270: hypothetical protein [K12340]
* CK934_27570: peptidoglycan glycosyltransferase [K05366; EC 2.4.99.28, 3.4.16.4]
* mrdA (CK934_02110): (GenBank) penicillin-binding protein 2 [K05515; EC 3.4.16.4]
* mrdA (CK934_02120): (GenBank) penicillin-binding protein 2 [K05515; EC 3.4.16.4]
* CK934_29055: peptidoglycan glycosyltransferase [K03587; EC 3.4.16.4]
* CK934_21090: subclass B1 metallo-beta-lactamase [K17837; EC 3.5.2.6]
* CK934_05825: class
* beta-lactamase: beta-lactamase class D [K17838; EC 3.5.2.6]
* [EC:3.5.2.6]
